Polypeptide chain elongation in Paenibacillus antri

Class: Protein biosynthesis. Proteins placed by automatic annotation (unreviewed entries).

Other members. Genes: efp (FE782_06325, A0A5R9GJC7)
